DNA damage response > nucleotide excision repair (NER) > XPF-ERCC1 DNA repair endonuclease complex > scaffolding component ERCC1
Tarenaya hassleriana, MapMan bin assignment (PLAZA 5.0)

Identifier: 14.6.4.2
Parent bin: DNA damage response > nucleotide excision repair (NER) > XPF-ERCC1 DNA repair endonuclease complex

Genes assigned to this bin (1):
- THA.LOC104820089
